cinnamoyl-CoA biosynthesis

Organism: Prunus persica
Source: PpersicaCyc enzyme list, placed on PMN pathways by enzyme name (computationally predicted pathway/genome database)

Identifier: PWY-6457
Synonyms: (E)-cinnamoyl-CoA biosynthesis; trans-cinnamoyl-coenzyme A biosynthesis; cinnamoyl-CoA biosynthesis
Pathway class: Aromatic Compound Biosynthesis; Cinnamate Biosynthesis
Linked pathways: salicylate -> volatile benzenoid biosynthesis I (ester formation); benzoyl-CoA -> volatile benzenoid biosynthesis I (ester formation)
Evidence in the reference record: experimental
References: PMID 12502351, 12082112, 12511484, 19896942

Summary (from the reference record of this pathway):
General Background (E)-cinnamoyl-CoA and the closely related compound, 4-coumaroyl-CoA are important precursors to a number of compound classes, including phenylpropanoids, flavonoids, and volatile benzenoids in plants and polyketides in plants and bacteria [PMID 12502351, 19258320]. Members of these classes can play many roles, for instance as defense, signaling, pigment, and aroma compounds. About This Pathway Both (E)-cinnamoyl-CoA and 4-coumaroyl-CoA are derived from trans-cinnamate produced from L-phenylalanine by the activity of a phenylalanine ammonia lysase (PAL). Their only structural difference is the presence of a hydroxyl group in the 4-position on the benzene ring. If the hydroxyl group is added directly to trans-cinnamate, then 4-coumaroyl-CoA can be made without a (E)-cinnamoyl-CoA intermediate (see phenylpropanoid biosynthesis, initial reactions and phenylpropanoid biosynthesis). However, as shown in this pathway, trans-cinnamate can be also be a direct substrate for a CoA ligase. In some cases, the (E)-cinnamoyl-CoA generated by this enzyme may be used directly in secondary metabolic pathways (e.g. benzoate biosynthesis I (CoA-dependent, β-oxidative), pinobanksin biosynthesis), however, it may also be used to produce 4-coumaroyl-CoA through a late hydroxylation (e.g. curcuminoid biosynthesis). Although PAL has been well-characterized in plants since its initial discovery in 1961 [PMID 14458851], it wasn't until much later than an enzyme believed to be responsible for catalyzing the second step in this pathway was first identified in bacteria [PMID 12502351]. In plants, the first step in this pathway is often rate limiting, for example, in the production of flavonoids. Therefore, expression levels and activity levels of PAL are often highly regulated and changes are induced by different stresses (rev. in [PMID 17612622], ex. in [PMID 16456646]).

Steps:
1. L-phenylalanine => trans-cinnamate + ammonium (EC 4.3.1.25, 4.3.1.24; PHENYLALANINE-AMMONIA-LYASE-RXN)
   enzyme: phenylalanine ammonia-lyase, encoded by Prupe.2G211800, Prupe.6G104500, Prupe.6G235400
2. trans-cinnamate + coenzyme A + ATP => (E)-cinnamoyl-CoA + AMP + diphosphate (EC 6.2.1; RXN-2001)
   enzyme: cinnamate:CoA ligase, encoded by Prupe.3G013700

Genes (4): Prupe.2G211800, Prupe.6G104500, Prupe.6G235400, Prupe.3G013700
